Pathway: Longevity regulating pathway - worm - Loa loa (eye worm)
KEGG pathway loa04212
Organism: Loa loa (eye worm) (Eukaryotes > Animals > other Ecdysozoa > Nematodes)
Genes are placed on KEGG's reference pathway by orthology. The organism may not use every step.
Class: Organismal Systems > Aging

## Interactions and regulation (reference wiring, genes placed by orthology)
- LOAG_11693 [JNK]/LOAG_17611 [JNK] activates LOAG_18029 [FOXO3] by phosphorylation.
- LOAG_18029 [FOXO3] induces expression of LOAG_08473 [SOD2], LOAG_11393 [GST] and LOAG_01002 [HSP16.49].
- LOAG_16388 [IRS1] activates LOAG_16863 [PIK3CA_B_D].
- LOAG_16863 [PIK3CA_B_D] activates Phosphatidylinositol-3,4,5-trisphosphate.
- Phosphatidylinositol-3,4,5-trisphosphate activates LOAG_08621 [AKT].
- LOAG_08621 [AKT] inhibits LOAG_18029 [FOXO3] by phosphorylation.
- LOAG_16354 [SMEK] activates LOAG_18029 [FOXO3].
- The complex of LOAG_10268 [HSBP1] + LOAG_18343 [WASHC1] inhibits LOAG_08901 [HSF1].
- LOAG_02233 [MAP2K6] activates LOAG_06056 [P38]/LOAG_08055 [P38] by phosphorylation.
- LOAG_08901 [HSF1] induces expression of LOAG_01002 [HSP16.49].
- LOAG_06798 [MTOR] activates LOAG_00559 [RPS6KB] by phosphorylation.
- LOAG_06798 [MTOR] indirectly inhibits LOAG_18029 [FOXO3].
- The complex of LOAG_05701 [YWHAB_Q_Z] + LOAG_13418 [RNASEK] activates LOAG_17123 [TCERG1].
- LOAG_17123 [TCERG1] activates LOAG_18029 [FOXO3].
- LOAG_18474 [NVD] activates Delta4-Dafachronic acid/Delta7-Dafachronic acid.
- Delta4-Dafachronic acid/Delta7-Dafachronic acid activates LOAG_02252 [NR1IN]/LOAG_10538 [NR1IN].
- LOAG_02252 [NR1IN]/LOAG_10538 [NR1IN] induces expression of LOAG_07175 [FAR].
- LOAG_03116 [DAF9] activates Delta4-Dafachronic acid/Delta7-Dafachronic acid.
- LOAG_10719 [KRIT1] activates LOAG_18029 [FOXO3].
- LOAG_12298 [SCD] activates (9Z)-Octadecenoic acid.
- Olaparib (JAN/USAN/INN) inhibits LOAG_17111 [PARP1].
- LOAG_17111 [PARP1] inhibits NAD+.
- NAD+ activates LOAG_18815 [SIRT1].
- Veliparib (JAN/USAN/INN) inhibits LOAG_17111 [PARP1].
- LOAG_17040 [VHL] inhibits LOAG_17690 [HIF1A].
- Superoxide indirectly activates LOAG_18029 [FOXO3].
- The complex of LOAG_00264 [ATF4]/LOAG_11206 [ATF4] + LOAG_11750 [UBL5] + LOAG_03092 [DVE1] induces expression of LOAG_16336 [dnaK], LOAG_17523 [groEL] and LOAG_07336 [clpP].

## Genes
- LOAG_11693: CMGC/MAPK/JNK protein kinase [K04440; EC 2.7.11.24]
- LOAG_17611: CMGC/MAPK/JNK protein kinase [K04440; EC 2.7.11.24]
- LOAG_16388: PH domain-containing protein [K16172]
- LOAG_16863: phosphatidylinositol 3-and 4-kinase [K00922; EC 2.7.1.153]
- LOAG_07756: hypothetical protein [K01110; EC 3.1.3.16, 3.1.3.48, 3.1.3.67]
- LOAG_08621: AGC/AKT protein kinase [K04456; EC 2.7.11.1]
- LOAG_18029: fork head domain-containing protein [K09408]
- LOAG_18815: Sirt1 protein [K11411; EC 2.3.1.286]
- LOAG_16354: CBR-SMK-1 protein [K17491]
- LOAG_08473: hypothetical protein [K04564; EC 1.15.1.1]
- LOAG_11393: glutathione S-transferase domain-containing protein [K00799; EC 2.5.1.18]
- LOAG_10268: heat shock factor binding protein 1 [K19765]
- LOAG_18343: hypothetical protein [K18461]
- LOAG_08901: hypothetical protein [K09414]
- LOAG_01002: small heat shock protein [K19767]
- LOAG_02233: STE/STE7/MEK3 protein kinase [K04433; EC 2.7.12.2]
- LOAG_06056: CMGC/MAPK/P38 protein kinase [K04441; EC 2.7.11.24]
- LOAG_08055: CMGC/MAPK/P38 protein kinase [K04441; EC 2.7.11.24]
- LOAG_06492: glutamate-cysteine ligase [K11204; EC 6.3.2.2]
- LOAG_06798: phosphatidylinositol 3 [K07203; EC 2.7.11.1]
- LOAG_00559: AGC/RSK/P70 protein kinase [K04688; EC 2.7.11.1]
- LOAG_04357: ULK/ULK protein kinase [K08269; EC 2.7.11.1]
- LOAG_10375: lgg-1 [K08341]
- LOAG_05701: 14-3-3-like protein 2, variant 1 [K16197]
- LOAG_13418: hypothetical protein [K19770; EC 3.1.-.-]
- LOAG_17123: CBR-TCER-1 protein [K12824]
- LOAG_10719: hypothetical protein [K17705]
- LOAG_18474: hypothetical protein [K14938; EC 1.14.19.21]
- LOAG_03116: cytochrome P450 [K22878; EC 1.14.15.15]
- LOAG_02252: hypothetical protein [K14035]
- LOAG_10538: hypothetical protein [K14035]
- LOAG_07175: male sterility protein [K13356; EC 1.2.1.84]
- LOAG_12298: acyl-CoA desaturase [K00507; EC 1.14.19.1]
- LOAG_17040: hypothetical protein [K03871]
- LOAG_17690: CBR-HIF-1 protein [K08268]
- LOAG_17111: WGR domain-containing protein [K24070; EC 2.4.2.30]
- LOAG_07336: Clp protease [K01358; EC 3.4.21.92]
- LOAG_03092: homeobox domain-containing protein [K19774]
- LOAG_11750: ubiquitin-like protein 5 [K13113]
- LOAG_00264: hypothetical protein [K04374]
- LOAG_11206: hypothetical protein [K04374]
- LOAG_16675: hypothetical protein [K17794]
- LOAG_16336: chaperone DnaK [K04043]
- LOAG_17523: chaperonin Hsp-60 [K04077; EC 5.6.1.7]
